Organism: Edaphobacillus lindanitolerans. Proteins placed by automatic annotation (unreviewed entries).

Sub-pathway: menaquinol from 1,4-dihydroxy-2-naphthoate
Step 1 of 2: 1,4-dihydroxy-2-naphthoate polyprenyltransferase (EC 2.5.1.74). Genes: menA (SAMN05428946_1879, A0A1U7PR09)
  an all-trans-polyprenyl diphosphate + 1,4-dihydroxy-2-naphthoate + H(+) = a 2-demethylmenaquinol + CO2 + diphosphate [RHEA:26478]
Step 2 of 2: demethylmenaquinone methyltransferase (EC 2.1.1.163). Genes: menG (SAMN05428946_0083, A0A1U7PIP8)
  a 2-demethylmenaquinol + S-adenosyl-L-methionine = a menaquinol + S-adenosyl-L-homocysteine + H(+) [RHEA:42640]

Not placed at a step:
Member: o-succinylbenzoate synthase (EC 4.2.1.113). Genes: menC (SAMN05428946_0759, A0A1U7PI51), menC (SAMN05428946_0881, A0A1U7PIA7), menC (SAMN05428946_0862, A0A1U7PKN6)
  (1R,6R)-6-hydroxy-2-succinyl-cyclohexa-2,4-diene-1-carboxylate = 2-succinylbenzoate + H2O [RHEA:10196]
Member: o-succinylbenzoate--CoA ligase (EC 6.2.1.26). Genes: menE (SAMN05428946_1874, A0A1U7PKQ8)
  2-succinylbenzoate + ATP + CoA = 2-succinylbenzoyl-CoA + AMP + diphosphate [RHEA:17009]
Member: 2-succinyl-5-enolpyruvyl-6-hydroxy-3-cyclohexene-1-carboxylic-acid synthase (EC 2.2.1.9). Genes: menD (SAMN05428946_1877, A0A1U7PMW6)
  isochorismate + 2-oxoglutarate + H(+) = 5-enolpyruvoyl-6-hydroxy-2-succinyl-cyclohex-3-ene-1-carboxylate + CO2 [RHEA:25593]
Member: 2-succinyl-6-hydroxy-2,4-cyclohexadiene-1-carboxylate synthase (EC 4.2.99.20). Genes: menH (SAMN05428946_1876, A0A1U7PR74)
  5-enolpyruvoyl-6-hydroxy-2-succinyl-cyclohex-3-ene-1-carboxylate = (1R,6R)-6-hydroxy-2-succinyl-cyclohexa-2,4-diene-1-carboxylate + pyruvate [RHEA:25597]
Member: 1,4-dihydroxy-2-naphthoyl-CoA synthase (EC 4.1.3.36). Genes: menB (SAMN05428946_1875, A0A1U7PNG5)
  2-succinylbenzoyl-CoA + H(+) = 1,4-dihydroxy-2-naphthoyl-CoA + H2O [RHEA:26562]

Pathway: menaquinone biosynthesis (quinol/quinone metabolism) in Edaphobacillus lindanitolerans.
